MapMan bin: DNA damage response > nucleotide excision repair (NER) > transcription-coupled nucleotide excision repair (TC-NER) > deubiquitinase (UBP12-13)
Species: Olea europaea
Database: MapMan bin assignment (PLAZA 5.0)
Identifier: 14.6.2.3
Parent bin: DNA damage response > nucleotide excision repair (NER) > transcription-coupled nucleotide excision repair (TC-NER)

Genes assigned to this bin (9):
Oeu045010.1 Oeu051483.1 Oeu051479.1 Oeu003851.1 Oeu044684.1 Oeu033260.1 Oeu008932.1 Oeu020199.5 Oeu063093.1
